# signalling > phosphinositides > inositol-tetrakisphosphate 1-kinase

Organism: Chlamydomonas reinhardtii
Source: MapMan bin assignment (MapMan 3, JGI v5.5)

Genes assigned to this bin (1):
- CHLRE_03g182100v5 (uncharacterized protein)

Identifier: 30.4.5
Parent bin: signalling > phosphinositides
